Histidine biosynthesis in Oceanirhabdus W0125-5

Genome GCF_027938815.1 (Clostridia); 3 of 11 orthologous groups present.

- PrsA, Phosphoribosylpyrophosphate synthetase (COG0462; EC 2.7.6.1): OW730_RS03870 (WP_271227772.1, 317 aa), OW730_RS15850 (WP_271225023.1, 378 aa)
- HisB1/GmhB, Histidinol phosphatase, HAD superfamily (COG0241; EC 3.1.3.15): OW730_RS12440 (WP_271229333.1, 182 aa), OW730_RS23865 (WP_271226556.1, 176 aa)
- HIS2, Histidinol phosphatase, PHP family (COG1387; EC 3.1.3.15): OW730_RS04985 (WP_271227965.1, 260 aa), OW730_RS10275 (WP_271228928.1, 253 aa), OW730_RS11405 (WP_271229140.1, 263 aa), OW730_RS13635 (WP_271224607.1, 243 aa)
Not found in this genome: HisG (COG0040), HisI2 (COG0140), HisI1 (COG0139), HisA (COG0106), HisF (COG0107), HisH (COG0118), HisB2 (COG0131), HisD (COG0141)
